Organism: Capsicum annuum
Source: MapMan bin assignment (PLAZA 5.0)

Genes assigned to this bin (1):
- CAN.G1272.1

MapMan bin: Secondary metabolism > terpenoids > carotenoid biosynthesis > xanthophylls > carotenoid hydroxylase activities > carotenoid hydroxylase
Identifier: 9.1.6.2.1.4
Parent bin: Secondary metabolism > terpenoids > carotenoid biosynthesis > xanthophylls > carotenoid hydroxylase activities
